A KEGG organism pathway
Organism: Kozakia baliensis (Prokaryotes > Bacteria > Alphaproteobacteria > Kozakia)
The steps and any description are KEGG's general ones. This genome's genes are matched to them by orthology.
Only part of this genome's gene assignments is listed here.

[Genes]
A0U89_00620: flagellar biosynthesis protein FlgB [K02387]
flgG (A0U89_12500): flagellar basal-body rod protein FlgG [K02392]
flgI (A0U89_02615): flagellar P-ring protein FlgI [K02394]
A0U89_13175: flagellar biosynthesis protein FlgL [K02397]
A0U89_05825: flagellar motor switch protein FliG [K02410]
fliI (A0U89_03080): flagellar protein export ATPase FliI [K02412; EC 7.4.2.8]
A0U89_00635: flagellar biosynthesis protein FliQ [K02420]

This pathway is Flagellar assembly - Kozakia baliensis.
KEGG pathway kba02040
Class: Cellular Processes > Cell motility
